Cysteine Metabolism in Aerococcus suis DSM 21500
Subsystem of EMBL GEMs Aerococcus suis DSM 21500, a genome-scale metabolic model of Aerococcus suis DSM 21500. It holds 11 reactions and 7 genes.
The model file names no subsystems; reactions are grouped by the subsystem or pathway that their identifiers have in BiGG, VMH, KEGG or MetaCyc, so a group may be only a fragment of its pathway.

1. Alanyl aminopeptidase (cys-gly), EC 3.4.13.18
   Cys-Gly + H2O => L-Cysteine + Glycine  (cytosol)
   Genes: WP_084097976.1

2. Cysteine synthase  Thiosulfate, EC 2.5.1.47, 2.5.1.49, 4.2.99.8
   O-Acetyl-L-serine + Reduced thioredoxin + Thiosulfate <=> Acetate + L-Cysteine + H+ + Sulfite + Oxidized thioredoxin  (cytosol)
   Genes: WP_084099229.1

3. Cysteine desulfurase
   L-Cysteine => L-Alanine + Sulfur  (cytosol)
   Genes: WP_084097976.1

4. Sulfate adenyltransferase, EC 2.7.7.4
   ATP + GTP + H2O + Sulfate => Adenosine 5'-phosphosulfate + GDP + Phosphate + Diphosphate  (cytosol)
   Genes: WP_084099223.1

5. Adenylyl-sulfate kinase, EC 2.7.1.25
   Adenosine 5'-phosphosulfate + ATP => ADP + H+ + 3'-Phosphoadenylyl sulfate  (cytosol)
   Genes: WP_084097866.1

6. Phosphoadenylyl-sulfate reductase (thioredoxin), EC 1.8.4.8
   3'-Phosphoadenylyl sulfate + Reduced thioredoxin => 2 H+ + Adenosine 3',5'-bisphosphate + Sulfite + Oxidized thioredoxin  (cytosol)
   Genes: WP_084099460.1

7. 3',5'-bisphosphate nucleotidase, EC 3.1.3.7
   H2O + Adenosine 3',5'-bisphosphate => AMP + Phosphate  (cytosol)

8. Serine O-acetyltransferase, EC 2.3.1.30
   Acetyl-CoA + L-Serine <=> O-Acetyl-L-serine + CoA  (cytosol)
   Genes: WP_084099135.1

9. Cysteine synthase, EC 2.5.1.65
   O-Acetyl-L-serine + Hydrogen sulfide => Acetate + L-Cysteine + H+  (cytosol)
   Genes: WP_084099229.1

10. Cysteine synthase, EC 2.5.1.47, 2.5.1.65
   O-Acetyl-L-serine + Hydrogen sulfide => Acetate + L-Cysteine  (cytosol)
   Genes: WP_084099229.1

11. O-acetyl-L-serine sulfhydrylase, EC 2.5.1.47
   O-Acetyl-L-serine + Thiosulfate => Acetate + S-Sulfo-L-cysteine  (cytosol)
   Genes: WP_084098998.1 or WP_084099229.1

Genes: WP_084097866.1, WP_084099229.1, WP_084097976.1, WP_084099460.1, WP_084099223.1, WP_084099135.1, WP_084098998.1